Pectin degradation in Sphaceloma murrayae

Class: Glycan metabolism. Proteins placed by automatic annotation (unreviewed entries).

Sub-pathway: 2-dehydro-3-deoxy-D-gluconate from pectin
Step 1 of 5: pectinesterase (EC 3.1.1.11). Genes: CAC42_6860 (A0A2K1QGQ6), CAC42_3831 (A0A2K1QHB1), CAC42_1744 (A0A2K1QIK6)
  [(1->4)-alpha-D-galacturonosyl methyl ester](n) + n H2O = [(1->4)-alpha-D-galacturonosyl](n) + n methanol + n H(+) [RHEA:22380]

Not placed at a step:
Other members. Genes: CAC42_7185 (A0A2K1QQ29)
